# Carbon fixation pathways in prokaryotes - Rhodobacteraceae bacterium SC52
KEGG pathway faq00720
Organism: Rhodobacteraceae bacterium SC52 (Prokaryotes > Bacteria > Alphaproteobacteria > unclassified Paracoccaceae)
Projected from a reference pathway through KEGG orthologs, so not all of it need apply to this organism.
Only part of this genome's gene assignments is listed here.
Class: Metabolism > Energy metabolism

Carbon fixation is an important pathway for autotrophs living in various environments. Plants and cyanobacteria fix CO2 as organic compounds using solar energy mainly by the reductive pentose phosphate cycle (also called Calvin cycle, Calvin-Benson cycle, or Calvin-Benson-Bassham cycle). There are, at least, five additional carbon fixation pathways known to exist in autotrophic bacteria and archaea, which differ in reducing compounds, energy source, and oxygen sensitivity of enzymes. (i) The reductive citric acid cycle (Arnon-Buchanan cycle) is found in microaerophiles and anaerobes, such as green sulfur bacteria. In one complete turn of this cycle, four molecules of CO2 are fixed by the enzymes that are sensitive to oxygen, resulting in the production of one molecule of oxaloacetate, which is itself an intermediate of the cycle. (ii) The reductive acetyl-CoA pathway (Wood-Ljungdahl pathway) is found in strictly anaerobic bacteria and archaea (Proteobacteria, Planctomycetes, Spirochaetes, and Euryarchaeota), some of which are methane-forming. A bifunctional enzyme, carbon monoxide dehydrogenase/acetyl-CoA synthase, catalyzes the reactions from CO2 to CO and from CO2 to a methyl group, and then to generate acetyl-CoA. (iii) The 3-hydroxypropionate bicycle is found in some green non-sulphur bacteria of the family Chloroflexaceae. In one complete turn of this bicycle, three molecules of bicarbonate are converted into one molecule of pyruvate. In addition, this bicycle provides the secondary benefit of useful intermediates for biosynthesis: acetyl-CoA, glyoxylate, and succinyl-CoA. (iv) The hydroxypropionate-hydroxybutyrate cycle is found in aerobic Crenarchaeota, Acidianus, Metallosphaera, and Sulfolobales. Some of the intermediates and the carboxylation reactions are the same as in the 3-hydroxypropionate bicycle. One complete turn of this cycle generates two molecules of acetyl-CoA, one of which is reutilized in the the cycle and the other is removed for cell material biosynthesis. (v) The dicarboxylate-hydroxybutyrate cycle was named after its intermediates: succinate (a kind of dicarboxylate) and hydroxybutyrate. This cycle has been found only in Ignicoccus hospitals, a strictly anaerobic hyperthermophilic archaea. Recent genome study suggests that this cycle may exist in Desulfurococcales (to which Ignicoccus belongs) and Thermoproteales (a taxon close to the origin of archaea). The first half of the cycle, from acetyl-CoA to succinate-CoA, corresponds to the reductive citric acid cycle and the latter half of the cycle, from succinate-CoA to two molecules of acetyl-CoA, corresponds to the hydroxypropionate-hydroxybutyrate cycle.

## Reductive citrate cycle (Arnon-Buchanan cycle) (module M00173, partly present)
(1) Acetyl-CoA => Pyruvate. Reaction R01196 or R10866.
(2) Pyruvate => Phosphoenolpyruvate. ATP + Pyruvate + Orthophosphate <=> AMP + Phosphoenolpyruvate + Diphosphate (R00206, EC 2.7.9.1). Catalysed by pyruvate, orthophosphate dikinase: G5B39_11020.
(3) Phosphoenolpyruvate => Oxaloacetate. Reaction R00345.
- Alternative to steps 2-3: Pyruvate => Oxaloacetate. ATP + Pyruvate + HCO3- <=> ADP + Orthophosphate + Oxaloacetate (R00344, EC 6.4.1.1). Catalysed by pyruvate carboxylase: G5B39_06720.
(4) Oxaloacetate => (S)-Malate. (S)-Malate + NAD+ <=> Oxaloacetate + NADH + H+ (R00342, EC 1.1.1.37). Catalysed by malate dehydrogenase: mdh (G5B39_05095).
(5) (S)-Malate <=> Fumarate. (S)-Malate <=> Fumarate + H2O (R01082, EC 4.2.1.2). Catalysed by fumarate hydratase, class II: fumC (G5B39_11680).
(6) Fumarate <=> Succinate. Quinone + Succinate <=> Hydroquinone + Fumarate (R02164, EC 1.3.5.1). Catalysed by succinate dehydrogenase flavoprotein subunit: G5B39_05145; succinate dehydrogenase iron-sulfur subunit: G5B39_05150; succinate dehydrogenase cytochrome b subunit: sdhC (G5B39_05135); succinate dehydrogenase membrane anchor subunit: sdhD (G5B39_05140).
(7) Succinate => Succinyl-CoA. ATP + Succinate + CoA <=> ADP + Orthophosphate + Succinyl-CoA (R00405, EC 6.2.1.5). Catalysed by succinyl-CoA synthetase alpha subunit: sucD (G5B39_05085); succinyl-CoA synthetase beta subunit: sucC (G5B39_05090).
(8) Succinyl-CoA => 2-Oxoglutarate. Reaction R01197.
(9) 2-Oxoglutarate => Isocitrate. Isocitrate + NADP+ <=> 2-Oxoglutarate + CO2 + NADPH + H+ (R00267, EC 1.1.1.42). Catalysed by isocitrate dehydrogenase: G5B39_07760, G5B39_16270.
(10) Isocitrate => cis-Aconitate. Isocitrate <=> cis-Aconitate + H2O (R01900, EC 4.2.1.3). Catalysed by aconitate hydratase: acnA (G5B39_09770).
(11) cis-Aconitate => Citrate. Citrate <=> cis-Aconitate + H2O (R01325, EC 4.2.1.3). Catalysed by aconitate hydratase: acnA.
(12) Citrate => (3S)-Citryl-CoA. Reaction R01322.
(13) (3S)-Citryl-CoA => Oxaloacetate + Acetyl-CoA. Reaction R00354.

## Further reactions
- Acetyl-CoA => Malonyl-CoA. ATP + Acetyl-CoA + HCO3- <=> ADP + Orthophosphate + Malonyl-CoA (R00742, EC 6.4.1.2). Catalysed by acetyl-CoA carboxylase, biotin carboxylase subunit: accC (G5B39_07580); acetyl-CoA carboxylase carboxyl transferase subunit alpha: G5B39_01165; acetyl-CoA carboxylase carboxyl transferase subunit beta: G5B39_02425; acetyl-CoA carboxylase biotin carboxyl carrier protein: accB (G5B39_07585).
- (S)-Methylmalonyl-CoA => (R)-Methylmalonyl-CoA. (R)-Methylmalonyl-CoA <=> (S)-Methylmalonyl-CoA (R02765, EC 5.1.99.1). Catalysed by methylmalonyl-CoA/ethylmalonyl-CoA epimerase: mce (G5B39_12545), G5B39_18500.
- (R)-Methylmalonyl-CoA <=> Succinyl-CoA (R00833, EC 5.4.99.2). Catalysed by methylmalonyl-CoA mutase: scpA (G5B39_08005).
- L-Malyl-CoA <=> Acetyl-CoA + Glyoxylate (R00473, EC 4.1.3.24). Catalysed by malyl-CoA/(S)-citramalyl-CoA lyase: G5B39_01155.
- Propanoyl-CoA => L-erythro-3-Methylmalyl-CoA. Propanoyl-CoA + Glyoxylate <=> L-erythro-3-Methylmalyl-CoA (R00934, EC 4.1.3.24). Catalysed by malyl-CoA/(S)-citramalyl-CoA lyase: G5B39_01155.
- L-erythro-3-Methylmalyl-CoA => 2-Methylfumaryl-CoA. L-erythro-3-Methylmalyl-CoA <=> 2-Methylfumaryl-CoA + H2O (R05076, EC 4.2.1.148). Catalysed by 2-methylfumaryl-CoA hydratase: G5B39_05130.
- (3S)-Citramalyl-CoA <=> Acetyl-CoA + Pyruvate (R00237, EC 4.1.3.25). Catalysed by malyl-CoA/(S)-citramalyl-CoA lyase: G5B39_01155.
- Acetoacetyl-CoA => Acetyl-CoA. 2 Acetyl-CoA <=> CoA + Acetoacetyl-CoA (R00238, EC 2.3.1.9). Catalysed by acetyl-CoA C-acetyltransferase: G5B39_00375, G5B39_03550, G5B39_06890.
- Formate + Tetrahydrofolate => 10-Formyltetrahydrofolate. Tetrahydrofolate + Formate + ATP <=> ADP + Orthophosphate + 10-Formyltetrahydrofolate (R00943, EC 6.3.4.3). Catalysed by formate--tetrahydrofolate ligase: G5B39_00910.
- 10-Formyltetrahydrofolate => 5,10-Methenyltetrahydrofolate. 5,10-Methenyltetrahydrofolate + H2O <=> 10-Formyltetrahydrofolate + H+ (R01655, EC 3.5.4.9). Catalysed by methylenetetrahydrofolate dehydrogenase (NADP+) / methenyltetrahydrofolate cyclohydrolase: folD (G5B39_00900), folD (G5B39_16055).
- 5,10-Methenyltetrahydrofolate => 5,10-Methylenetetrahydrofolate. 5,10-Methylenetetrahydrofolate + NADP+ <=> 5,10-Methenyltetrahydrofolate + NADPH (R01220, EC 1.5.1.5). Catalysed by methylenetetrahydrofolate dehydrogenase (NADP+) / methenyltetrahydrofolate cyclohydrolase: folD.
- 5,10-Methylenetetrahydrofolate => 5-Methyltetrahydrofolate. 5-Methyltetrahydrofolate + NAD+ <=> 5,10-Methylenetetrahydrofolate + NADH + H+ (R07168, EC 1.5.1.54). Catalysed by methylenetetrahydrofolate reductase (NADH): metF (G5B39_01250), G5B39_08085.
- Acetyl phosphate <=> Acetate. ATP + Acetate <=> ADP + Acetyl phosphate (R00315, EC 2.7.2.1). Catalysed by acetate kinase: G5B39_17085.
- Acetate => Acetyl-CoA. ATP + Acetate + CoA <=> AMP + Diphosphate + Acetyl-CoA (R00235, EC 6.2.1.1). Catalysed by acetyl-CoA synthetase: acs (G5B39_08740).
